LOC105037133 targets
Elaeis guineensis, PlantRegMap

Product: bZIP transcription factor 53
Method: promoter scan with the factor's binding motif, no further support

Genes with the motif in their promoter (910):
LOC105031986, LOC105032010, LOC105032026, LOC105032027, LOC105032032, LOC105032057, LOC105032075, LOC105032115, LOC105032140, LOC105032142, LOC105032164, LOC105032176, LOC105032202, LOC105032270, LOC105032334, LOC105032432, LOC105032449, LOC105032477, LOC105032484, LOC105032505, LOC105032524, LOC105032595, LOC105032597, LOC105032658, LOC105032696,
LOC105032735, LOC105032760, LOC105032838, LOC105032859, LOC105032927, LOC105032944, LOC105033008, LOC105033020, LOC105033056, LOC105033120, LOC105033164, LOC105033166, LOC105033168, LOC105033220, LOC105033255, LOC105033328, LOC105033392, LOC105033393, LOC105033443, LOC105033457, LOC105033466, LOC105033497, LOC105033509, LOC105033523, LOC105033561,
LOC105033664, LOC105033669, LOC105033673, LOC105033692, LOC105033702, LOC105033703, LOC105033727, LOC105033786, LOC105033838, LOC105033840, LOC105033868, LOC105033981, LOC105034003, LOC105034084, LOC105034093, LOC105034095, LOC105034105, LOC105034111, LOC105034115, LOC105034133, LOC105034140, LOC105034171, LOC105034294, LOC105034303, LOC105034330,
LOC105034336, LOC105034357, LOC105034364, LOC105034493, LOC105034533, LOC105034612, LOC105034619, LOC105034669, LOC105034679, LOC105034687, LOC105034703, LOC105034775, LOC105034797, LOC105034813, LOC105034900, LOC105034901, LOC105034935, LOC105035073, LOC105035092, LOC105035102, LOC105035104, LOC105035217, LOC105035264, LOC105035276, LOC105035282,
LOC105035380, LOC105035381, LOC105035449, LOC105035467, LOC105035492, LOC105035552, LOC105035662, LOC105035669, LOC105035683, LOC105035881, LOC105035907, LOC105035912, LOC105036079, LOC105036130, LOC105036274, LOC105036311, LOC105036415, LOC105036509, LOC105036616, LOC105036671, LOC105036673, LOC105036697, LOC105036710, LOC105036713, LOC105036760,
LOC105036806, LOC105036870, LOC105036879, LOC105036887, LOC105036954, LOC105036995, LOC105037051, LOC105037221, LOC105037272, LOC105037301, LOC105037302, LOC105037313, LOC105037330, LOC105037368, LOC105037431, LOC105037456, LOC105037480, LOC105037680, LOC105037717, LOC105037856, LOC105037895, LOC105037930, LOC105037941, LOC105037943, LOC105037950,
LOC105037966, LOC105038113, LOC105038120, LOC105038138, LOC105038145, LOC105038173, LOC105038174, LOC105038208, LOC105038241, LOC105038271, LOC105038310, LOC105038316, LOC105038328, LOC105038355, LOC105038395, LOC105038422, LOC105038434, LOC105038440, LOC105038521, LOC105038612, LOC105038713, LOC105038746, LOC105038748, LOC105038752, LOC105038764,
LOC105038777, LOC105038791, LOC105038800, LOC105038806, LOC105038833, LOC105038960, LOC105038986, LOC105038994, LOC105039003, LOC105039013, LOC105039072, LOC105039085, LOC105039090, LOC105039125, LOC105039162, LOC105039175, LOC105039185, LOC105039246, LOC105039253, LOC105039259, LOC105039325, LOC105039332, LOC105039361, LOC105039415, LOC105039463,
LOC105039541, LOC105039592, LOC105039687, LOC105039689, LOC105039703, LOC105039770, LOC105039922, LOC105039924, LOC105039969, LOC105039970, LOC105040041, LOC105040130, LOC105040132, LOC105040151, LOC105040186, LOC105040211, LOC105040282, LOC105040294, LOC105040368, LOC105040519, LOC105040536, LOC105040563, LOC105040571, LOC105040690, LOC105040735,
LOC105040743, LOC105040753, LOC105040808, LOC105040858, LOC105040944, LOC105040945, LOC105040995, LOC105041001, LOC105041011, LOC105041071, LOC105041078, LOC105041086, LOC105041104, LOC105041119, LOC105041160, LOC105041166, LOC105041230, LOC105041250, LOC105041256, LOC105041278, LOC105041362, LOC105041369, LOC105041381, LOC105041412, LOC105041473,
LOC105041555, LOC105041587, LOC105041604, LOC105041610, LOC105041623, LOC105041633, LOC105041641, LOC105041656, LOC105041678, LOC105041728, LOC105041765, LOC105041808, LOC105041828, LOC105041841, LOC105041860, LOC105041863, LOC105041983, LOC105042007, LOC105042012, LOC105042039, LOC105042041, LOC105042087, LOC105042098, LOC105042148, LOC105042156,
LOC105042201, LOC105042207, LOC105042257, LOC105042264, LOC105042267, LOC105042366, LOC105042421, LOC105042509, LOC105042535, LOC105042538, LOC105042568, LOC105042581, LOC105042663, LOC105042670, LOC105042722, LOC105042723, LOC105042750, LOC105042774, LOC105042908, LOC105042927, LOC105043043, LOC105043058, LOC105043059, LOC105043071, LOC105043156,
LOC105043187, LOC105043219, LOC105043239, LOC105043269, LOC105043272, LOC105043284, LOC105043308, LOC105043319, LOC105043381, LOC105043385, LOC105043398, LOC105043410, LOC105043443, LOC105043470, LOC105043472, LOC105043473, LOC105043503, LOC105043618, LOC105043623, LOC105043661, LOC105043673, LOC105043685, LOC105043727, LOC105043842, LOC105043847,
LOC105043886, LOC105043893, LOC105043961, LOC105043982, LOC105044053, LOC105044072, LOC105044078, LOC105044115, LOC105044121, LOC105044141, LOC105044142, LOC105044162, LOC105044192, LOC105044291, LOC105044343, LOC105044355, LOC105044373, LOC105044436, LOC105044453, LOC105044478, LOC105044514, LOC105044521, LOC105044523, LOC105044585, LOC105044595,
LOC105044604, LOC105044642, LOC105044645, LOC105044646, LOC105044664, LOC105044682, LOC105044708, LOC105044740, LOC105044791, LOC105044854, LOC105044870, LOC105044923, LOC105044939, LOC105044968, LOC105044971, LOC105044993, LOC105045029, LOC105045047, LOC105045049, LOC105045052, LOC105045252, LOC105045263, LOC105045269, LOC105045274, LOC105045311,
LOC105045321, LOC105045322, LOC105045324, LOC105045336, LOC105045373, LOC105045468, LOC105045473, LOC105045502, LOC105045519, LOC105045530, LOC105045588, LOC105045628, LOC105045670, LOC105045704, LOC105045709, LOC105045719, LOC105045773, LOC105045776, LOC105045784, LOC105045825, LOC105045826, LOC105045839, LOC105045862, LOC105045918, LOC105045923,
LOC105045925, LOC105045944, LOC105045959, LOC105045963, LOC105045964, LOC105045980, LOC105045994, LOC105046007, LOC105046016, LOC105046108, LOC105046189, LOC105046298, LOC105046301, LOC105046337, LOC105046360, LOC105046361, LOC105046363, LOC105046400, LOC105046425, LOC105046434, LOC105046435, LOC105046436, LOC105046511, LOC105046524, LOC105046539,
LOC105046575, LOC105046581, LOC105046599, LOC105046607, LOC105046622, LOC105046661, LOC105046662, LOC105046686, LOC105046700, LOC105046717, LOC105046730, LOC105046781, LOC105046839, LOC105046850, LOC105046855, LOC105046935, LOC105047004, LOC105047050, LOC105047152, LOC105047161, LOC105047180, LOC105047245, LOC105047265, LOC105047272, LOC105047288,
LOC105047290, LOC105047303, LOC105047332, LOC105047338, LOC105047420, LOC105047424, LOC105047440, LOC105047448, LOC105047477, LOC105047494, LOC105047534, LOC105047544, LOC105047555, LOC105047569, LOC105047580, LOC105047589, LOC105047645, LOC105047657, LOC105047778, LOC105047878, LOC105047908, LOC105047926, LOC105047953, LOC105047984, LOC105047987,
LOC105047988, LOC105048019, LOC105048025, LOC105048102, LOC105048125, LOC105048137, LOC105048207, LOC105048233, LOC105048235, LOC105048274, LOC105048320, LOC105048334, LOC105048371, LOC105048386, LOC105048459, LOC105048474, LOC105048501, LOC105048527, LOC105048553, LOC105048575, LOC105048590, LOC105048618, LOC105048624, LOC105048652, LOC105048693,
LOC105048706, LOC105048846, LOC105048874, LOC105048947, LOC105048969, LOC105048981, LOC105048989, LOC105049059, LOC105049180, LOC105049226, LOC105049292, LOC105049295, LOC105049425, LOC105049442, LOC105049567, LOC105049568, LOC105049598, LOC105049720, LOC105049725, LOC105049866, LOC105049868, LOC105049874, LOC105049889, LOC105049933, LOC105049938,
LOC105049967, LOC105049976, LOC105050010, LOC105050029, LOC105050036, LOC105050044, LOC105050112, LOC105050142, LOC105050152, LOC105050233, LOC105050267, LOC105050316, LOC105050356, LOC105050370, LOC105050384, LOC105050415, LOC105050418, LOC105050426, LOC105050452, LOC105050490, LOC105050514, LOC105050538, LOC105050572, LOC105050581, LOC105050625,
LOC105050657, LOC105050694, LOC105050697, LOC105050751, LOC105050771, LOC105050776, LOC105050788, LOC105050806, LOC105050820, LOC105050830, LOC105050905, LOC105050980, LOC105050994, LOC105050996, LOC105051024, LOC105051031, LOC105051042, LOC105051044, LOC105051112, LOC105051186, LOC105051189, LOC105051193, LOC105051228, LOC105051274, LOC105051279,
LOC105051288, LOC105051313, LOC105051324, LOC105051341, LOC105051366, LOC105051400, LOC105051416, LOC105051444, LOC105051539, LOC105051562, LOC105051567, LOC105051688, LOC105051716, LOC105051733, LOC105051745, LOC105051748, LOC105051751, LOC105051770, LOC105051808, LOC105051814, LOC105051822, LOC105051924, LOC105051946, LOC105051961, LOC105051974,
LOC105052020, LOC105052055, LOC105052064, LOC105052070, LOC105052096, LOC105052102, LOC105052114, LOC105052170, LOC105052179, LOC105052257, LOC105052302, LOC105052426, LOC105052434, LOC105052438, LOC105052458, LOC105052535, LOC105052577, LOC105052598, LOC105052620, LOC105052685, LOC105052771, LOC105052815, LOC105052859, LOC105052867, LOC105052946,
LOC105052950, LOC105052952, LOC105052980, LOC105052987, LOC105052990, LOC105052991, LOC105053054, LOC105053061, LOC105053073, LOC105053099, LOC105053110, LOC105053116, LOC105053139, LOC105053160, LOC105053170, LOC105053186, LOC105053188, LOC105053204, LOC105053239, LOC105053241, LOC105053267, LOC105053280, LOC105053283, LOC105053284, LOC105053305,
LOC105053309, LOC105053355, LOC105053393, LOC105053407, LOC105053412, LOC105053459, LOC105053494, LOC105053522, LOC105053564, LOC105053596, LOC105053606, LOC105053631, LOC105053650, LOC105053698, LOC105053752, LOC105053757, LOC105053774, LOC105053776, LOC105053826, LOC105053830, LOC105053861, LOC105053877, LOC105053896, LOC105053948, LOC105053974,
LOC105053979, LOC105053984, LOC105054006, LOC105054053, LOC105054087, LOC105054121, LOC105054145, LOC105054169, LOC105054188, LOC105054190, LOC105054231, LOC105054286, LOC105054374, LOC105054375, LOC105054479, LOC105054482, LOC105054512, LOC105054534, LOC105054539, LOC105054540, LOC105054557, LOC105054583, LOC105054585, LOC105054592, LOC105054730,
LOC105054822, LOC105054838, LOC105054898, LOC105054927, LOC105054942, LOC105054973, LOC105054982, LOC105055050, LOC105055070, LOC105055072, LOC105055073, LOC105055086, LOC105055137, LOC105055143, LOC105055160, LOC105055256, LOC105055259, LOC105055280, LOC105055298, LOC105055311, LOC105055369, LOC105055417, LOC105055432, LOC105055445, LOC105055459,
LOC105055490, LOC105055497, LOC105055541, LOC105055554, LOC105055562, LOC105055580, LOC105055582, LOC105055626, LOC105055669, LOC105055714, LOC105055764, LOC105055780, LOC105055785, LOC105055804, LOC105055841, LOC105055874, LOC105055914, LOC105055944, LOC105056002, LOC105056074, LOC105056081, LOC105056158, LOC105056230, LOC105056232, LOC105056242,
LOC105056257, LOC105056345, LOC105056459, LOC105056471, LOC105056505, LOC105056510, LOC105056557, LOC105056708, LOC105056716, LOC105056822, LOC105056886, LOC105056890, LOC105056901, LOC105056970, LOC105057033, LOC105057062, LOC105057080, LOC105057159, LOC105057160, LOC105057168, LOC105057196, LOC105057231, LOC105057263, LOC105057281, LOC105057331,
LOC105057394, LOC105057396, LOC105057398, LOC105057429, LOC105057442, LOC105057487, LOC105057514, LOC105057519, LOC105057541, LOC105057575, LOC105057644, LOC105057647, LOC105057652, LOC105057689, LOC105057698, LOC105057798, LOC105057896, LOC105057983, LOC105058058, LOC105058077, LOC105058081, LOC105058124, LOC105058135, LOC105058142, LOC105058168,
LOC105058170, LOC105058186, LOC105058192, LOC105058245, LOC105058253, LOC105058317, LOC105058361, LOC105058366, LOC105058407, LOC105058439, LOC105058465, LOC105058490, LOC105058515, LOC105058537, LOC105058577, LOC105058600, LOC105058640, LOC105058739, LOC105058752, LOC105058754, LOC105058768, LOC105058794, LOC105058834, LOC105058859, LOC105058870,
LOC105058929, LOC105058991, LOC105059042, LOC105059051, LOC105059062, LOC105059070, LOC105059113, LOC105059119, LOC105059148, LOC105059178, LOC105059236, LOC105059251, LOC105059254, LOC105059288, LOC105059290, LOC105059330, LOC105059331, LOC105059373, LOC105059431, LOC105059452, LOC105059463, LOC105059505, LOC105059513, LOC105059520, LOC105059538,
LOC105059552, LOC105059646, LOC105059651, LOC105059676, LOC105059681, LOC105059762, LOC105059887, LOC105060017, LOC105060046, LOC105060054, LOC105060058, LOC105060133, LOC105060201, LOC105060243, LOC105060273, LOC105060286, LOC105060301, LOC105060302, LOC105060335, LOC105060348, LOC105060373, LOC105060392, LOC105060431, LOC105060448, LOC105060457,
LOC105060549, LOC105060565, LOC105060566, LOC105060591, LOC105060633, LOC105060754, LOC105060819, LOC105060824, LOC105060846, LOC105060880, LOC105060919, LOC105061046, LOC105061076, LOC105061087, LOC105061209, LOC105061230, LOC105061231, LOC105061240, LOC105061290, LOC105061299, LOC105061338, LOC105061357, LOC105061377, LOC105061379, LOC105061383,
LOC105061401, LOC105061407, LOC105061453, LOC105061463, LOC105061484, LOC105061497, TRNAG-CCC, TRNAK-CUU, TRNAK-UUU, TRNAW-CCA
